Vitamin B12 metabolism in Fusicatenibacter saccharivorans ERR1022437
Subsystem of AGORA2 Fusicatenibacter saccharivorans ERR1022437, a genome-scale metabolic model of Fusicatenibacter saccharivorans ERR1022437, version 2.01. It holds 22 reactions and 14 genes.

reaction | equation | compartment | EC | gene rule | PMID
CBIAT: Cobinamide adenyltransferase | ATP + Cobinamide + proton <=> Adenosyl cobinamide + triphosphate(5-) | cytosol | 2.5.1.17 | ERR1022437.contigs.RAST.CDS.292 | -
ADOCBIK: Adenosyl cobinamide kinase | Adenosyl cobinamide + ATP => Adenosyl cobinamide phosphate + ADP + proton | cytosol | 2.7.1.156 | ERR1022437.contigs.RAST.CDS.2898 or ERR1022437.contigs.RAST.CDS.2896 | -
ACBIPGT: Adenosyl cobinamide phosphate guanyltransferase | Adenosyl cobinamide phosphate + GTP + proton => Adenosine-GDP-cobinamide + Diphosphate | cytosol | 2.7.1.156 | ERR1022437.contigs.RAST.CDS.2898 or ERR1022437.contigs.RAST.CDS.2896 | -
ADOCBLS: Adenosylcobalamin 5-phosphate synthase | Adenosine-GDP-cobinamide + N1-(alpha-D-ribosyl)-5,6-dimethylbenzimidazole => Adenosylcobalamin + GMP + proton | cytosol | 3.1.3.73 | ERR1022437.contigs.RAST.CDS.2897 | -
ADOCBIK2: Adenosyl cobinamide kinase (GTP) | Adenosyl cobinamide + GTP => Adenosyl cobinamide phosphate + GDP + proton | cytosol | 2.7.1.156 | ERR1022437.contigs.RAST.CDS.2896 or ERR1022437.contigs.RAST.CDS.2898 | -
CPC8MM: precorrin-8X methylmutase | cobalt-precorrin 8 <=> Cobyrinate | cytosol | 5.4.1.2 | ERR1022437.contigs.RAST.CDS.2876 | -
CPPPGO2: Oxygen Independent coproporphyrinogen-III oxidase | 2 S-Adenosyl-L-methionine + Coproporphyrinogen III => 2 Carbon dioxide + 2 5-Deoxyadenosine + 2 L-methionine + Protoporphyrinogen IX | cytosol | 1.3.99.22 | - | -
CYRDAAT: cob(I)yrinic acid a,c-diamide adenosyltransferase | ATP + Cob(I)yrinate a,c diamide + proton => Adenosyl cobyrinate diamide + triphosphate(5-) | cytosol | 2.5.1.17 | ERR1022437.contigs.RAST.CDS.292 | -
ADCYRS: adenosylcobyric acid synthase (glutamine-hydrolysing) | Adenosyl cobyrinate diamide + 4 ATP + 4 L-glutamine + 4 Water => adenosyl-cobyric acid + 4 ADP + 4 L-glutamate + 4 proton + 4 hydrogenphosphate | cytosol | 6.3.5.10 | ERR1022437.contigs.RAST.CDS.2877 | -
ADCPS1: adenosylcobinamide-phosphate synthase | adenosyl-cobyric acid + 1-Aminopropan-2-ol + ATP => Adenosyl cobinamide + ADP + proton + hydrogenphosphate | cytosol | 6.3.1.10 | ERR1022437.contigs.RAST.CDS.2879 | -
ADCPS2: adenosylcobinamide-phosphate synthase | adenosyl-cobyric acid + D-1-Aminopropan-2-ol O-phosphate + ATP => Adenosyl cobinamide phosphate + ADP + proton + hydrogenphosphate | cytosol | 6.3.1.10 | ERR1022437.contigs.RAST.CDS.2879 | -
PC17M: precorrin-3B C17-methyltransferase | S-Adenosyl-L-methionine + Precorrin 3B => S-Adenosyl-L-homocysteine + 3 proton + Precorrin 4 | cytosol | 2.1.1.131 | ERR1022437.contigs.RAST.CDS.2882 | -
PC11M: precorrin-4 C11-methyltransferase | S-Adenosyl-L-methionine + Precorrin 4 => S-Adenosyl-L-homocysteine + proton + Precorrin 5 | cytosol | 2.1.1.133 | ERR1022437.contigs.RAST.CDS.2884 | -
PC20M: precorrin-2 C20-methyltransferase | S-Adenosyl-L-methionine + dihydrosirohydrochlorin => S-Adenosyl-L-homocysteine + proton + Precorrin 3 A | cytosol | 2.1.1.130 | ERR1022437.contigs.RAST.CDS.2885 | -
PC8XM: precorrin-8X methylmutase | proton + Precorrin 8 => Hydrogenobyrinate | cytosol | 5.4.1.2 | ERR1022437.contigs.RAST.CDS.2876 | -
RZ5PP: alpha-ribazole 5-phosphate phosphatase | N1-(5-Phospho-alpha-D-ribosyl)-5,6-dimethylbenzimidazole + Water => hydrogenphosphate + N1-(alpha-D-ribosyl)-5,6-dimethylbenzimidazole | cytosol | 3.1.3.- | ERR1022437.contigs.RAST.CDS.2895 | -
SHCHCC2: sirohydrochlorin cobaltochelatase, irreversible | Co2+ + sirohydrochlorin => cobalt-precorrin 2 + proton | cytosol | 4.99.1.3 | ERR1022437.contigs.RAST.CDS.1749 or ERR1022437.contigs.RAST.CDS.1750 | -
CPC2MT: precorrin-2 C20-methyltransferase | S-Adenosyl-L-methionine + cobalt-precorrin 2 => S-Adenosyl-L-homocysteine + cobalt-precorrin 3 + proton | cytosol | 2.1.1.130 | ERR1022437.contigs.RAST.CDS.2885 | -
CPC3MT: precorrin-3B C17-methyltransferase | S-Adenosyl-L-methionine + cobalt-precorrin 3 => S-Adenosyl-L-homocysteine + cobalt-precorrin 4 | cytosol | 2.1.1.131 | ERR1022437.contigs.RAST.CDS.2882 | -
CPC4MT: precorrin-4 C11-methyltransferase | S-Adenosyl-L-methionine + cobalt-precorrin 4 => S-Adenosyl-L-homocysteine + cobalt-precorrin 5 + proton | cytosol | 2.1.1.133 | ERR1022437.contigs.RAST.CDS.2884 | -
SHCHF: sirohydrochlorin ferrochelatase | Fe2+ + sirohydrochlorin => 3 proton + Siroheme | cytosol | 2.1.1.107, 1.3.1.76, 4.99.1.4 | ERR1022437.contigs.RAST.CDS.1750 | -
THRPD: threonine-phosphate decarboxylase | proton + L-Threonine O-3-phosphate => D-1-Aminopropan-2-ol O-phosphate + Carbon dioxide | cytosol | 4.1.1.81 | ERR1022437.contigs.RAST.CDS.2878 | -

Genes: ERR1022437.contigs.RAST.CDS.2898, ERR1022437.contigs.RAST.CDS.2896, ERR1022437.contigs.RAST.CDS.2879, ERR1022437.contigs.RAST.CDS.2877, ERR1022437.contigs.RAST.CDS.2897, ERR1022437.contigs.RAST.CDS.292, ERR1022437.contigs.RAST.CDS.2885, ERR1022437.contigs.RAST.CDS.2882, ERR1022437.contigs.RAST.CDS.2884, ERR1022437.contigs.RAST.CDS.2876, ERR1022437.contigs.RAST.CDS.2895, ERR1022437.contigs.RAST.CDS.1749, ERR1022437.contigs.RAST.CDS.1750, ERR1022437.contigs.RAST.CDS.2878